Thiamine diphosphate biosynthesis in Novibacillus thermophilus

Class: Cofactor biosynthesis. Proteins placed by automatic annotation (unreviewed entries).

Sub-pathway: 4-methyl-5-(2-phosphoethyl)-thiazole from 5-(2-hydroxyethyl)-4-methylthiazole
Step 1 of 1: hydroxyethylthiazole kinase (EC 2.7.1.50). Genes: thiM (B0W44_14555, A0A1U9KC70)
  5-(2-hydroxyethyl)-4-methylthiazole + ATP = 4-methyl-5-(2-phosphooxyethyl)-thiazole + ADP + H(+) [RHEA:24212]

Sub-pathway: thiamine phosphate from 4-amino-2-methyl-5-diphosphomethylpyrimidine and 4-methyl-5-(2-phosphoethyl)-thiazole
Step 1 of 1: thiamine phosphate synthase (EC 2.5.1.3). Genes: thiE (B0W44_14550, A0A1U9K9P4), thiE (B0W44_17370, A0A1U9KB29)
  2-(2-carboxy-4-methylthiazol-5-yl)ethyl phosphate + 4-amino-2-methyl-5-(diphosphooxymethyl)pyrimidine + 2 H(+) = thiamine phosphate + CO2 + diphosphate [RHEA:47848]
  2-[(2R,5Z)-2-carboxy-4-methylthiazol-5(2H)-ylidene]ethyl phosphate + 4-amino-2-methyl-5-(diphosphooxymethyl)pyrimidine + 2 H(+) = thiamine phosphate + CO2 + diphosphate [RHEA:47844]
  4-methyl-5-(2-phosphooxyethyl)-thiazole + 4-amino-2-methyl-5-(diphosphooxymethyl)pyrimidine + H(+) = thiamine phosphate + diphosphate [RHEA:22328]

Not placed at a step:
Member: tRNA uracil 4-sulfurtransferase (EC 2.8.1.4). Genes: thiI (B0W44_06370, A0A1U9KBK7)
  [ThiI sulfur-carrier protein]-S-sulfanyl-L-cysteine + a uridine in tRNA + 2 reduced [2Fe-2S]-[ferredoxin] + ATP + H(+) = [ThiI sulfur-carrier protein]-L-cysteine + a 4-thiouridine in tRNA + 2 oxidized [2Fe-2S]-[ferredoxin] + AMP + diphosphate [RHEA:24176]
  [ThiS sulfur-carrier protein]-C-terminal Gly-Gly-AMP + S-sulfanyl-L-cysteinyl-[cysteine desulfurase] + AH2 = [ThiS sulfur-carrier protein]-C-terminal-Gly-aminoethanethioate + L-cysteinyl-[cysteine desulfurase] + A + AMP + 2 H(+) [RHEA:43340]
Member: thiazole synthase (EC 2.8.1.10). Genes: thiG (B0W44_17380, A0A1U9KC58)
  [ThiS sulfur-carrier protein]-C-terminal-Gly-aminoethanethioate + 2-iminoacetate + 1-deoxy-D-xylulose 5-phosphate = [ThiS sulfur-carrier protein]-C-terminal Gly-Gly + 2-[(2R,5Z)-2-carboxy-4-methylthiazol-5(2H)-ylidene]ethyl phosphate + 2 H2O + H(+) [RHEA:26297]
Member: aminopyrimidine aminohydrolase (EC 3.5.99.2). Genes: B0W44_01870 (A0A1U9K3U3), B0W44_09995 (A0A1U9K7Q2)
  4-amino-5-aminomethyl-2-methylpyrimidine + H2O = 4-amino-5-hydroxymethyl-2-methylpyrimidine + NH4(+) [RHEA:31799]
  thiamine + H2O = 5-(2-hydroxyethyl)-4-methylthiazole + 4-amino-5-hydroxymethyl-2-methylpyrimidine + H(+) [RHEA:17509]
